L-threonine biosynthesis in Actinocrispum wychmicini

Class: Amino-acid biosynthesis. Proteins placed by automatic annotation (unreviewed entries).

Sub-pathway: L-threonine from L-aspartate
Step 1 of 5: aspartate kinase (EC 2.7.2.4). Genes: EV192_101118 (A0A4V2S8L8)
  L-aspartate + ATP = 4-phospho-L-aspartate + ADP [RHEA:23776]
Step 2 of 5: aspartate-semialdehyde dehydrogenase (EC 1.2.1.11). Genes: asd (EV192_101119, A0A4R2JV67)
  L-aspartate 4-semialdehyde + phosphate + NADP(+) = 4-phospho-L-aspartate + NADPH + H(+) [RHEA:24284]
Step 3 of 5: homoserine dehydrogenase (EC 1.1.1.3). Genes: EV192_106859 (A0A4R2JGG8)
  L-homoserine + NAD(+) = L-aspartate 4-semialdehyde + NADH + H(+) [RHEA:15757]
  L-homoserine + NADP(+) = L-aspartate 4-semialdehyde + NADPH + H(+) [RHEA:15761]
Step 4 of 5: homoserine kinase (EC 2.7.1.39). Genes: thrB (EV192_106857, A0A4V2S6U2)
  L-homoserine + ATP = O-phospho-L-homoserine + ADP + H(+) [RHEA:13985]
Step 5 of 5: threonine synthase (EC 4.2.3.1). Genes: EV192_106858 (A0A4R2JCR5)
  O-phospho-L-homoserine + H2O = L-threonine + phosphate [RHEA:10840]
